Organism: Neobacillus piezotolerans. Proteins placed by automatic annotation (unreviewed entries).

Sub-pathway: 1,4-dihydroxy-2-naphthoate from chorismate
Step 1 of 7: isochorismate synthase (EC 5.4.4.2). Genes: menF (DRW41_13810, A0A3D8GNV4)
  chorismate = isochorismate [RHEA:18985]
Step 2 of 7: 2-succinyl-5-enolpyruvyl-6-hydroxy-3-cyclohexene-1-carboxylic-acid synthase (EC 2.2.1.9). Genes: menD (DRW41_13815, A0A3D8GPL2)
  isochorismate + 2-oxoglutarate + H(+) = 5-enolpyruvoyl-6-hydroxy-2-succinyl-cyclohex-3-ene-1-carboxylate + CO2 [RHEA:25593]
Step 3 of 7: 2-succinyl-6-hydroxy-2,4-cyclohexadiene-1-carboxylate synthase (EC 4.2.99.20). Genes: menH (DRW41_13820, A0A3D8GPE7)
  5-enolpyruvoyl-6-hydroxy-2-succinyl-cyclohex-3-ene-1-carboxylate = (1R,6R)-6-hydroxy-2-succinyl-cyclohexa-2,4-diene-1-carboxylate + pyruvate [RHEA:25597]
Step 4 of 7: o-succinylbenzoate synthase (EC 4.2.1.113). Genes: menC (DRW41_13835, A0A3D8GPA0)
  (1R,6R)-6-hydroxy-2-succinyl-cyclohexa-2,4-diene-1-carboxylate = 2-succinylbenzoate + H2O [RHEA:10196]
Step 5 of 7: o-succinylbenzoate--CoA ligase (EC 6.2.1.26). Genes: menE (DRW41_13830, A0A3D8GQ50)
  2-succinylbenzoate + ATP + CoA = 2-succinylbenzoyl-CoA + AMP + diphosphate [RHEA:17009]
Step 6 of 7: 1,4-dihydroxy-2-naphthoyl-CoA synthase (EC 4.1.3.36). Genes: menB (DRW41_13825, A0A3D8GNQ3)
  2-succinylbenzoyl-CoA + H(+) = 1,4-dihydroxy-2-naphthoyl-CoA + H2O [RHEA:26562]

Pathway: 1,4-dihydroxy-2-naphthoate biosynthesis (quinol/quinone metabolism) in Neobacillus piezotolerans.
